Gluconeogenesis in Natrinema limicola JCM 13563

Class: Carbohydrate biosynthesis. Proteins placed by automatic annotation (unreviewed entries).

Member: pyruvate, water dikinase (EC 2.7.9.2). Genes: C476_02292 (M0CS43)
  pyruvate + ATP + H2O = phosphoenolpyruvate + AMP + phosphate + 2 H(+) [RHEA:11364]
Member: glucose-6-phosphate isomerase (EC 5.3.1.9). Genes: pgi (C476_01357, M0CS76)
  alpha-D-glucose 6-phosphate = beta-D-fructose 6-phosphate [RHEA:11816]
Member: triose-phosphate isomerase (EC 5.3.1.1). Genes: tpiA (C476_09458, M0CDQ2)
  D-glyceraldehyde 3-phosphate = dihydroxyacetone phosphate [RHEA:18585]
Member: phosphoenolpyruvate carboxykinase (ATP) (EC 4.1.1.49). Genes: C476_04775 (M0CQA1)
  oxaloacetate + ATP = phosphoenolpyruvate + ADP + CO2 [RHEA:18617]
